Organism: Bacteria
Category: Metabolic

Description
Polyketides are a large family of natural products found in bacteria, fungi and plants, and include many clinically important drugs such as tetracycline, daunorubicin, erythromycin, rapamycin and lovastatin. They are biosynthesized from acyl CoA precursors by polyketide synthases (PKSs).

Compounds and other labels in the diagram
3,5,7,9,11,13,15,17,19-Nonaoxo-eicosanoyl-[acp]; 	 3,5,7,9,11,13,15-Heptaoxo-hexadecanoyl-[acp]; 7,9,12-Decaketide intermediate 1; 7,9,12-Decaketide intermediate 2; 7,9,12-Decaketide intermediate 3; 7,9,12-Octaketide intermediate 1; 7,9,12-Octaketide intermediate 2; 7,9,12-Octaketide intermediate 3; Acyl-carrier protein; Malonyl-CoA; NADPH

Reactions among these elements
1. 8 Malonyl-CoA + Acyl-carrier protein <=> 3,5,7,9,11,13,15,17,19-Nonaoxo-eicosanoyl-[acp]  + 10 Carbon dioxide + 10 Coenzyme A; catalysed by minimal PKS chain-length factor (CLF/KS beta) 
2. 	 3,5,7,9,11,13,15-Heptaoxo-hexadecanoyl-[acp] <=> 7,9,12-Octaketide intermediate 1 + 7,9,12-Octaketide intermediate 2 + 7,9,12-Octaketide intermediate 3; catalysed by minimal PKS chain-length factor (CLF/KS beta) , ketoreductase 
3. 8 Malonyl-CoA + Acyl-carrier protein <=> 3,5,7,9,11,13,15-Heptaoxo-hexadecanoyl-[acp]  + 8 Carbon dioxide + 8 Coenzyme A; catalysed by minimal PKS chain-length factor (CLF/KS beta) 
4. 	 3,5,7,9,11,13,15-Heptaoxo-hexadecanoyl-[acp] <=> 7,9,12-Octaketide intermediate 1; catalysed by ketoreductase 
5. 	 3,5,7,9,11,13,15-Heptaoxo-hexadecanoyl-[acp] <=>  7,9,12-Octaketide intermediate 1; catalysed by ketoreductase 
6. 7,9,12-Decaketide intermediate 1 <=> 7,9,12-Decaketide intermediate 2; catalysed by ketoreductase 
7. 7,9,12-Octaketide intermediate 1  + NADPH + Hydrogen Ion <=> 7,9,12-Octaketide intermediate 2 ; catalysed by ketoreductase 

References
PMID 17268612, PMID 10467738

Pathway: Polyketide type II Biosynthesis (PW122263)